EMBL GEMs Streptomyces guanduensis CGMCC 4 2022: Histidine metabolism
Organism: Streptomyces guanduensis CGMCC 4 2022
16 reactions and 18 genes.
The model file names no subsystems; reactions are grouped by the subsystem or pathway that their identifiers have in BiGG, VMH, KEGG or MetaCyc, so a group may be only a fragment of its pathway.

- Allantoate + H2O <-> (-)-Ureidoglycolate + Urea in the cytosol. Allantoate amidinohydrolase  reversible (EC 3.5.3.4), encoded by WP_093785179.1 or WP_093786499.1.
- ATP + Alpha-D-Ribose 5-phosphate <-> AMP + H+ + 5-Phospho-alpha-D-ribose 1-diphosphate in the cytosol. Phosphoribosylpyrophosphate synthetase (EC 2.7.6.1), encoded by WP_093784908.1.
- ATP + 5-Phospho-alpha-D-ribose 1-diphosphate -> Diphosphate + 1-(5-Phosphoribosyl)-ATP in the cytosol. ATP phosphoribosyltransferase (EC 2.4.2.17), encoded by WP_093787774.1.
- H2O + 1-(5-Phosphoribosyl)-ATP -> H+ + Diphosphate + 1-(5-Phosphoribosyl)-AMP in the cytosol. Phosphoribosyl-ATP pyrophosphatase (EC 3.6.1.31), encoded by WP_093787775.1.
- H2O + 1-(5-Phosphoribosyl)-AMP -> 1-(5-Phosphoribosyl)-5-[(5-phosphoribosylamino)methylideneamino]imidazole-4-carboxamide in the cytosol. Phosphoribosyl-AMP cyclohydrolase (EC 3.5.4.19), encoded by WP_093784602.1.
- 1-(5-Phosphoribosyl)-5-[(5-phosphoribosylamino)methylideneamino]imidazole-4-carboxamide <-> 5-[(5-phospho-1-deoxyribulos-1-ylamino)methylideneamino]-1-(5-phosphoribosyl)imidazole-4-carboxamide in the cytosol. 1-(5-phosphoribosyl)-5-[(5-phosphoribosylamino)methylideneamino)imidazole-4-carboxamide isomerase (EC 5.3.1.16), encoded by WP_093784594.1.
- L-Glutamine + 5-[(5-phospho-1-deoxyribulos-1-ylamino)methylideneamino]-1-(5-phosphoribosyl)imidazole-4-carboxamide -> 5-Amino-1-(5-Phospho-D-ribosyl)imidazole-4-carboxamide + D-erythro-1-(Imidazol-4-yl)glycerol 3-phosphate + L-Glutamate + H+ in the cytosol. Imidazole-glycerol-3-phosphate synthase (EC 4.1.3.-), encoded by WP_093784596.1.
- D-erythro-1-(Imidazol-4-yl)glycerol 3-phosphate -> H2O + 3-(Imidazol-4-yl)-2-oxopropyl phosphate in the cytosol. Imidazoleglycerol-phosphate dehydratase (EC 4.2.1.19), encoded by WP_093784592.1.
- L-Glutamate + 3-(Imidazol-4-yl)-2-oxopropyl phosphate -> 2-Oxoglutarate + L-Histidinol phosphate in the cytosol. Histidinol-phosphate transaminase (EC 2.6.1.9), encoded by WP_093782928.1 or WP_093784799.1.
- H2O + L-Histidinol phosphate -> L-Histidinol + Phosphate in the cytosol. Histidinol-phosphatase (EC 3.1.3.15), encoded by WP_093786942.1.
- H2O + L-Histidinol + 2 NAD+ -> 3 H+ + L-Histidine + 2 NADH in the cytosol. Histidinol dehydrogenase (EC 1.1.1.23), encoded by WP_093784591.1.
- L-Histidine -> Ammonium + Urocanate in the cytosol. Histidase r (EC 4.3.1.3), encoded by WP_093783492.1 or WP_093783745.1.
- H2O + Urocanate -> 4-Imidazolone-5-propanoate in the cytosol. Urocanase (EC 4.2.1.49), encoded by WP_093784858.1.
- H2O + 4-Imidazolone-5-propanoate -> H+ + N-Formimidoyl-L-glutamate in the cytosol. Imidazolonepropionase (EC 3.5.2.7), encoded by WP_093784856.1.
- 2 H+ + H2O + N-Formimidoyl-L-glutamate -> Ammonia + N-Formyl-L-glutamate in the cytosol. FORGLUIH (EC 3.5.3.13), encoded by WP_093784857.1.
- H2O + N-Formyl-L-glutamate -> Formate + L-Glutamate + 2 H+ in the cytosol. N-Formyl-L-glutamate amidohydrolase (EC 3.5.1.68), no gene assigned.

Genes: WP_093785179.1, WP_093786499.1, WP_093787774.1, WP_093784857.1, WP_093783492.1, WP_093783745.1, WP_093784591.1, WP_093786942.1, WP_093782928.1, WP_093784799.1, WP_093784596.1, WP_093784592.1, WP_093784856.1, WP_093784602.1, WP_093787775.1, WP_093784594.1, WP_093784908.1, WP_093784858.1